Toluene degradation - Acetobacter pasteurianus IFO 3283-07
KEGG pathway apu00623
Organism: Acetobacter pasteurianus IFO 3283-07 (Prokaryotes > Bacteria > Alphaproteobacteria > Acetobacter)
Projected from a reference pathway through KEGG orthologs, so not all of it need apply to this organism.
Class: Metabolism > Xenobiotics biodegradation and metabolism

## Reactions
3-Chloro-2-methyldienelactone => 3-Chloro-2-methylmaleylacetate. 3-Chloro-2-methyldienelactone + H2O <=> 3-Chloro-2-methylmaleylacetate (R09220, EC 3.1.1.45). Catalysed by carboxymethylenebutenolidase: APA07_17850.
2-Chloro-5-methyl-cis-dienelactone => 2-Chloro-5-methylmaleylacetate. 2-Chloro-5-methyl-cis-dienelactone + H2O <=> 2-Chloro-5-methylmaleylacetate (R09222, EC 3.1.1.45). Catalysed by carboxymethylenebutenolidase: APA07_17850.

## Compounds on the reference map, across all species
Succinyl-CoA; 4-Hydroxybenzoate; Benzoate; 3,4-Dihydroxybenzoate; Benzaldehyde; Benzoyl-CoA; Benzyl alcohol; 3-Hydroxybenzoate; 4-Hydroxybenzaldehyde; Toluene; 3-Cresol; 4-Cresol; o-Cresol; 4-Sulfobenzoate; 2,3-Dihydroxytoluene; 3-Hydroxybenzaldehyde; 3-Hydroxybenzyl alcohol; 3-Methyl-cis,cis-hexadienedioate; 3-Methylmuconolactone; 4-Methylmuconolactone; Toluene-cis-dihydrodiol; Toluene-4-sulfonate; 4-Sulfobenzyl alcohol; 4-Sulfobenzaldehyde; 4-Methylcatechol; Benzylsuccinate; Benzylsuccinyl-CoA; E-Phenylitaconyl-CoA; (2S)-[(R)-Hydroxy(phenyl)methyl]succinyl-CoA; (S)-2-Benzoylsuccinyl-CoA; 2,4-Dimethylphenol; 2,4-Dichlorotoluene; 4,6-Dichloro-3-methyl-cis-1,2-dihydroxycyclohexa-3,5-diene; 4,6-Dichloro-3-methylcatechol; 3,5-Dichloro-2-methylmuconate; 2-Chloro-5-methyl-cis-dienelactone; 2-Chloro-5-methylmaleylacetate; 5-Methylmaleylacetate; 2-Methyl-3-oxoadipate; 3,5-Dichloro-2-methylmuconolactone; 3-Chloro-2-methyldienelactone; 3-Chloro-2-methylmaleylacetate; 4-Methyl-3-oxoadipate-enol-lactone; 4-Methyl-3-oxoadipate; 4-Hydroxy-3-methylbenzaldehyde; 4-Hydroxy-3-methylbenzoate; 4-Hydroxyisophthalate
